Organism: Mycolicibacterium hippocampi. Proteins placed by automatic annotation (unreviewed entries).

Sub-pathway: L-leucine from 3-methyl-2-oxobutanoate
Step 1 of 4: 2-isopropylmalate synthase (EC 2.3.3.13). Genes: leuA (MHIP_04040, A0A7I9ZFX3), leuA (HLY00_559, A0A850PMP4)
  3-methyl-2-oxobutanoate + acetyl-CoA + H2O = (2S)-2-isopropylmalate + CoA + H(+) [RHEA:21524]
Step 2 of 4: 3-isopropylmalate dehydratase (EC 4.2.1.33). Genes: leuD (MHIP_29150, A0A7I9ZN24), leuC (MHIP_29140, A0A7I9ZN28), leuC (HLY00_3056, A0A850PUH0), leuD (HLY00_3057, A0A850Q165)
  (2R,3S)-3-isopropylmalate = (2S)-2-isopropylmalate [RHEA:32287]
Step 3 of 4: 3-isopropylmalate dehydrogenase (EC 1.1.1.85). Genes: leuB (MHIP_29080, A0A7I9ZN77), leuB (HLY00_3050, A0A850PZV8)
  (2R,3S)-3-isopropylmalate + NAD(+) = 4-methyl-2-oxopentanoate + CO2 + NADH [RHEA:32271]
Step 4 of 4: branched-chain-amino-acid transaminase (EC 2.6.1.42). Genes: HLY00_1736 (A0A850PMB3)
  L-leucine + 2-oxoglutarate = 4-methyl-2-oxopentanoate + L-glutamate [RHEA:18321]
  L-valine + 2-oxoglutarate = 3-methyl-2-oxobutanoate + L-glutamate [RHEA:24813]
  L-isoleucine + 2-oxoglutarate = (S)-3-methyl-2-oxopentanoate + L-glutamate [RHEA:24801]
Step 4 of 4: branched-chain-amino-acid transaminase (EC 2.6.1.42). Genes: ilvE (MHIP_43540, A0A7I9ZS49)
  L-isoleucine + 2-oxoglutarate = (S)-3-methyl-2-oxopentanoate + L-glutamate [RHEA:24801]
  L-leucine + 2-oxoglutarate = 4-methyl-2-oxopentanoate + L-glutamate [RHEA:18321]
  L-valine + 2-oxoglutarate = 3-methyl-2-oxobutanoate + L-glutamate [RHEA:24813]

Pathway: L-leucine biosynthesis (amino-acid biosynthesis) in Mycolicibacterium hippocampi.
